AGORA2 Blautia wexlerae ERR1022425: NAD metabolism
Organism: Blautia wexlerae ERR1022425
16 reactions and 12 genes.

reaction | equation | compartment | EC | gene rule | PMID
ASPO1: L-aspartate oxidase | L-aspartate + H2O + O2 → Hydrogen peroxide + Ammonium + Oxaloacetate | cytosol | 1.4.3.16 | ERR1022425.contigs.RAST.CDS.3511 or ERR1022425.contigs.RAST.CDS.3109 | -
ASPO5: L-aspartate oxidase | L-aspartate + Fumarate → H+ + Iminoaspartate + Succinate | cytosol | 1.4.3.16 | - | -
QULNS: quinolinate synthase | Dihydroxyacetone phosphate + Iminoaspartate → 2 H2O + phosphate + quinolinate(2-) | cytosol | 4.1.99.- | ERR1022425.contigs.RAST.CDS.3508 | -
NNDPR: Nicotinate-Nucleotide Diphosphorylase (Carboxylating) | 2 H+ + 5-Phospho-alpha-D-ribose 1-diphosphate + quinolinate(2-) → CO2 + Nicotinate D-ribonucleotide + Diphosphate | cytosol | 2.4.2.19 | ERR1022425.contigs.RAST.CDS.3510 | -
NNATr: Nicotinate-Nucleotide Adenylyltransferase | ATP + H+ + Nicotinate D-ribonucleotide → Deamino-NAD+ + Diphosphate | cytosol | 2.7.7.1, 2.7.7.18 | ERR1022425.contigs.RAST.CDS.2428 | -
NADS1: NAD synthase (nh3) | ATP + Deamino-NAD+ + Ammonium → AMP + H+ + NAD+ + Diphosphate | cytosol | 6.3.1.5, 6.3.5.1 | ERR1022425.contigs.RAST.CDS.992 | -
NADS2: NAD Synthase (Glutamine-Hydrolysing) | ATP + Deamino-NAD+ + L-glutamine + H2O → AMP + L-glutamate + H+ + NAD+ + Diphosphate | cytosol | 6.3.5.1 | ERR1022425.contigs.RAST.CDS.992 | -
NNDMBRT: Nicotinate-nucleotide dimethylbenzimidazole phosphoribosyltransferase | 5,6-Dimethylbenzimidazole + Nicotinate D-ribonucleotide → N1-(5-Phospho-alpha-D-ribosyl)-5,6-dimethylbenzimidazole + H+ + Nicotinate | cytosol | 2.4.2.21 | ERR1022425.contigs.RAST.CDS.694 | -
NAPRT: NAPRTase | H+ + Nicotinate + 5-Phospho-alpha-D-ribose 1-diphosphate → Nicotinate D-ribonucleotide + Diphosphate | cytosol | 2.4.2.11 | ERR1022425.contigs.RAST.CDS.2153 | -
NT5C: Nicotinate D-Ribonucleotide Phosphohydrolase | H2O + Nicotinate D-ribonucleotide → Nicotinate D-ribonucleoside + phosphate | cytosol | 3.1.3.-, 3.1.3.5 | ERR1022425.contigs.RAST.CDS.4400 | -
NP1_r: nucleotide phosphatase | H+ + Nicotinate + alpha-D-Ribose 1-phosphate ⇌ Nicotinate D-ribonucleoside + phosphate | cytosol | 2.4.2.1 | ERR1022425.contigs.RAST.CDS.1598 | -
ASPO6: L-aspartate oxidase | L-aspartate + O2 → Hydrogen peroxide + H+ + Iminoaspartate | cytosol | 1.4.3.16 | ERR1022425.contigs.RAST.CDS.3511 or ERR1022425.contigs.RAST.CDS.3109 | -
NADK: NAD Kinase | ATP + NAD+ → ADP + H+ + NADP+ | cytosol | 2.7.1.23 | ERR1022425.contigs.RAST.CDS.4066 | -
NADK2: NAD kinase (dTTP) | dTTP + NAD+ → dTDP + H+ + NADP+ | cytosol | 2.7.1.23 | ERR1022425.contigs.RAST.CDS.4066 | -
PNP: Purine-Nucleoside Phosphorylase | phosphate + N-Ribosylnicotinamide ⇌ H+ + Nicotinamide + alpha-D-Ribose 1-phosphate | cytosol | 2.4.2.-, 2.4.2.1 | ERR1022425.contigs.RAST.CDS.1598 | -
NNAM: nicotinamidase | H2O + Nicotinamide → Nicotinate + Ammonium | cytosol | 3.5.1.19 | ERR1022425.contigs.RAST.CDS.4127 | -